Lipoprotein biosynthesis (N-acyl transfer) in Microbacterium pseudoresistens

Class: Protein modification. Proteins placed by automatic annotation (unreviewed entries).

Member: apolipoprotein N-acyltransferase (EC 2.3.1.269). Genes: lnt (BKA02_000308, A0A7Y9ESS4), lnt (BKA02_002479, A0A7Y9EWU4)
  N-terminal S-1,2-diacyl-sn-glyceryl-L-cysteinyl-[lipoprotein] + a glycerophospholipid = N-acyl-S-1,2-diacyl-sn-glyceryl-L-cysteinyl-[lipoprotein] + a 2-acyl-sn-glycero-3-phospholipid + H(+) [RHEA:48228]
